EMBL GEMs Pedosphaera parvula Ellin514: Amino acids and related molecules
Organism: Pedosphaera parvula Ellin514
11 reactions and 9 genes.
The model file names no subsystems; reactions are grouped by the subsystem or pathway that their identifiers have in BiGG, VMH, KEGG or MetaCyc, so a group may be only a fragment of its pathway.

1. D alanyl aminopeptidase, EC 3.4.13.22
   D-Alanyl-D-alanine + H2O => 2 D-Alanine  (extracellular space)
   Genes: WP_007415705.1

2. Gamma glutamyltransferase, EC 3.4.19, 3.4.19.13
   Reduced glutathione + H2O <=> Cys-Gly + L-Glutamate  (extracellular space)
   Genes: WP_007413438.1

3. 3 hydroxyisobutyrate dehydrogenase
   Nicotinamide adenine dinucleotide + 3-Hydroxy-2-methylpropanoate => H+ + Nicotinamide adenine dinucleotide - reduced + 2R 2 Methyl 3 oxopropanoate  (cytosol)
   Genes: WP_040550482.1

4. Histidinol phosphate transaminase, EC 2.6.1.9
   L-Glutamate + 3-(Imidazol-4-yl)-2-oxopropyl phosphate => 2-Oxoglutarate + H+ + L-Histidinol phosphate  (cytosol)
   Genes: WP_007413987.1

5. Methylmalonate semialdehyde dehydrogenase  acylating
   Coenzyme A + Nicotinamide adenine dinucleotide + S Methylmalonate semialdehyde => CO2 + Nicotinamide adenine dinucleotide - reduced + Propanoyl-CoA  (cytosol)
   Genes: WP_007416474.1

6. Ornithine transacetylase, EC 2.3.1.35
   N2-Acetyl-L-ornithine + L-Glutamate <=> N-Acetyl-L-glutamate + L Ornithine  (cytosol)
   Genes: WP_007417932.1

7. Ornithine carbamoyltransferase, EC 2.1.3.3
   Carbamoyl phosphate + L Ornithine <=> L-Citrulline + H+ + Phosphate  (cytosol)
   Genes: WP_007417935.1

8. 5 deoxyribos 5 ylhomocysteinase, EC 4.4.1.21
   H2O + S-Ribosyl-L-homocysteine => L-Homocysteine + D-Ribose  (cytosol)

9. 2 keto 4 methylthiobutyrate transamination
   L-Aspartate + 2-keto-4-methylthiobutyrate => L-Methionine + Oxaloacetate  (cytosol)
   Genes: WP_007413777.1

10. L methionine S oxide reductase  H2O2
   Hydrogen peroxide + L-Methionine => H2O + L Methionine S oxide  (cytosol)
   Genes: WP_007414150.1

11. L methionine S oxide reductase  trdrd, EC 1.8.4.13, 1.8.4.14
   Reduced thioredoxin + L Methionine S oxide => H2O + L-Methionine + Oxidized thioredoxin  (cytosol)
   Genes: WP_007414150.1

Genes: WP_007415705.1, WP_007413438.1, WP_040550482.1, WP_007413987.1, WP_007414150.1, WP_007416474.1, WP_007417935.1, WP_007417932.1, WP_007413777.1